S-adenosyl-L-methionine biosynthesis in Xanthomonas populi

Class: Amino-acid biosynthesis. Proteins placed by automatic annotation (unreviewed entries).

Sub-pathway: S-adenosyl-L-methionine from L-methionine
Step 1 of 1: methionine adenosyltransferase (EC 2.5.1.6). Genes: metK (XpopCFBP1817_06105, A0A2S7EUP5)
  L-methionine + ATP + H2O = S-adenosyl-L-methionine + phosphate + diphosphate [RHEA:21080]
